Thiamine diphosphate biosynthesis in Motilimonas pumila

Class: Cofactor biosynthesis. Proteins placed by automatic annotation (unreviewed entries).

Sub-pathway: thiamine phosphate from 4-amino-2-methyl-5-diphosphomethylpyrimidine and 4-methyl-5-(2-phosphoethyl)-thiazole
Step 1 of 1: thiamine phosphate synthase (EC 2.5.1.3). Genes: thiE (D1Z90_05540, A0A418YHA8)
  2-(2-carboxy-4-methylthiazol-5-yl)ethyl phosphate + 4-amino-2-methyl-5-(diphosphooxymethyl)pyrimidine + 2 H(+) = thiamine phosphate + CO2 + diphosphate [RHEA:47848]
  2-[(2R,5Z)-2-carboxy-4-methylthiazol-5(2H)-ylidene]ethyl phosphate + 4-amino-2-methyl-5-(diphosphooxymethyl)pyrimidine + 2 H(+) = thiamine phosphate + CO2 + diphosphate [RHEA:47844]
  4-methyl-5-(2-phosphooxyethyl)-thiazole + 4-amino-2-methyl-5-(diphosphooxymethyl)pyrimidine + H(+) = thiamine phosphate + diphosphate [RHEA:22328]

Sub-pathway: thiamine diphosphate from thiamine phosphate
Step 1 of 1: thiamine-phosphate kinase (EC 2.7.4.16). Genes: thiL (D1Z90_02125, A0A418YKP5)
  thiamine phosphate + ATP = thiamine diphosphate + ADP [RHEA:15913]

Not placed at a step:
Member: tRNA uracil 4-sulfurtransferase (EC 2.8.1.4). Genes: thiI (D1Z90_02055, A0A418YKP4)
  [ThiI sulfur-carrier protein]-S-sulfanyl-L-cysteine + a uridine in tRNA + 2 reduced [2Fe-2S]-[ferredoxin] + ATP + H(+) = [ThiI sulfur-carrier protein]-L-cysteine + a 4-thiouridine in tRNA + 2 oxidized [2Fe-2S]-[ferredoxin] + AMP + diphosphate [RHEA:24176]
  [ThiS sulfur-carrier protein]-C-terminal Gly-Gly-AMP + S-sulfanyl-L-cysteinyl-[cysteine desulfurase] + AH2 = [ThiS sulfur-carrier protein]-C-terminal-Gly-aminoethanethioate + L-cysteinyl-[cysteine desulfurase] + A + AMP + 2 H(+) [RHEA:43340]
Member: phosphomethylpyrimidine synthase (EC 4.1.99.17). Genes: thiC (D1Z90_05545, A0A418YH59)
  5-amino-1-(5-phospho-beta-D-ribosyl)imidazole + S-adenosyl-L-methionine = 4-amino-2-methyl-5-(phosphooxymethyl)pyrimidine + CO + 5'-deoxyadenosine + formate + L-methionine + 3 H(+) [RHEA:24840]
Member: thiazole synthase (EC 2.8.1.10). Genes: thiG (D1Z90_05525, A0A418YH43)
  [ThiS sulfur-carrier protein]-C-terminal-Gly-aminoethanethioate + 2-iminoacetate + 1-deoxy-D-xylulose 5-phosphate = [ThiS sulfur-carrier protein]-C-terminal Gly-Gly + 2-[(2R,5Z)-2-carboxy-4-methylthiazol-5(2H)-ylidene]ethyl phosphate + 2 H2O + H(+) [RHEA:26297]
Other members. Genes: thiD (D1Z90_04560, A0A418YHQ2)
